730.26 (emmamglass/ProbioticsAndWomensHealth): Thiamine metabolism
Organism: Pseudactinobacillus ducreyi
5 reactions and 5 genes.
The model file names no subsystems; reactions are grouped by the subsystem or pathway that their identifiers have in BiGG, VMH, KEGG or MetaCyc, so a group may be only a fragment of its pathway.
Identifiers like hdu:HD_0441 are KEGG genes, often of other species, which seem to stand in for this genome's matching genes.

reaction | equation | compartment | EC | gene rule | PMID
rxn27845_c: 1-Deoxy-D-Xylulose-5-Phosphate Synthase | Pyruvate + H+ + Glyceraldehyde3-phosphate -> CO2 + 1-deoxy-D-xylulose5-phosphate | cytosol | 2.2.1.7 | hdu:HD_0441 | -
rxn01538_c: ATP:thiamine phosphotransferase | Thiamine phosphate + ADP -> Thiamin + ATP | cytosol | 2.7.1.89 | hap:HAPS_1073 | -
rxn33098_c: Rxnqt-4191.D | H2O + Thiamine phosphate -> Phosphate + H+ + Thiamin | cytosol | 3.1.3.-, 3.1.3.100, 3.1.3.2 | psuu:Psuf_007680 or hdu:HD_1027 | -
rxn31790_c: Thiamin Diphosphate Phosphohydrolase | H2O + TPP <-> Phosphate + H+ + Thiamine phosphate | cytosol | 3.6.1.15 | psuu:Psuf_007680 or hdu:HD_1027 | -
rxn38718_c: ATP:thiamin-phosphate phosphotransferase | ATP + Thiamine phosphate -> ADP + TPP | cytosol | 2.7.4.16 | hdu:HD_0436 | -